Nutrient uptake > sulfur assimilation > sulfate assimilation > (phospho)adenosine phosphosulfate reductase (APR)
Acer truncatum, MapMan bin assignment (PLAZA 5.0)

Identifier: 25.2.1.3
Parent bin: Nutrient uptake > sulfur assimilation > sulfate assimilation

Genes assigned to this bin (1):
- Atru.chr10.2242
